Glycogen biosynthesis in Maribacter ulvicola

Class: Glycan biosynthesis. Proteins placed by automatic annotation (unreviewed entries).

Other members. Genes: glgB (SAMN05421797_105130, A0A1N6XHP7)
